Fructose and mannose metabolism - Sinorhizobium terangae
KEGG pathway steg00051
Organism: Sinorhizobium terangae (Prokaryotes > Bacteria > Alphaproteobacteria > Sinorhizobium)
The steps and any description are KEGG's general ones. This genome's genes are matched to them by orthology.
Class: Metabolism > Carbohydrate metabolism

Reactions:
* D-Fructose 6-phosphate <=> D-Mannose 6-phosphate. D-Mannose 6-phosphate <=> D-Fructose 6-phosphate (R00772, EC 5.3.1.8). Catalysed by mannose-6-phosphate isomerase: pmi (QA637_15170).
* D-Fructose => D-Fructose 6-phosphate. ATP + D-Fructose <=> ADP + D-Fructose 6-phosphate (R00760, EC 2.7.1.4). Catalysed by fructokinase: QA637_00605, QA637_15180.
* D-Fructose 1,6-bisphosphate => D-Fructose 6-phosphate. D-Fructose 1,6-bisphosphate + H2O <=> D-Fructose 6-phosphate + Orthophosphate (R00762, EC 3.1.3.11). Catalysed by fructose-1,6-bisphosphatase I: QA637_25180.
* D-Fructose 6-phosphate <=> D-Fructose 1,6-bisphosphate. Diphosphate + D-Fructose 6-phosphate <=> Orthophosphate + D-Fructose 1,6-bisphosphate (R00764, EC 2.7.1.90). Catalysed by diphosphate-dependent phosphofructokinase: QA637_11005.
* D-Fructose 1,6-bisphosphate <=> D-Glyceraldehyde 3-phosphate. D-Fructose 1,6-bisphosphate <=> Glycerone phosphate + D-Glyceraldehyde 3-phosphate (R01068, EC 4.1.2.13). Catalysed by fructose-bisphosphate aldolase, class I: QA637_14015; fructose-bisphosphate aldolase, class II: fba (QA637_24095), fba (QA637_25195).
* D-Glyceraldehyde 3-phosphate <=> Glycerone phosphate (R01015, EC 5.3.1.1). Catalysed by triosephosphate isomerase (TIM): tpiA (QA637_05405).
* D-Fructose 1-phosphate <=> Glycerone phosphate + D-Glyceraldehyde (R02568, EC 4.1.2.13). Catalysed by fructose-bisphosphate aldolase, class I: QA637_14015; fructose-bisphosphate aldolase, class II: fba.
* D-Mannose => D-Mannose 6-phosphate. Protein N(pi)-phospho-L-histidine + D-Mannose <=> Protein histidine + D-Mannose 6-phosphate (R02630, EC 2.7.1.191). Catalysed by mannose PTS system EIIA component: QA637_16910.
* L-Rhamnose <=> L-Rhamnulose (R02437, EC 5.3.1.14). Catalysed by L-rhamnose isomerase / sugar isomerase: rhaI (QA637_01170).
* alpha-D-Glucose <=> D-Fructose (R00878, EC 5.3.1.5). Catalysed by xylose isomerase: xylA (QA637_14665).
* L-Fucose => L-Fucono-1,5-lactone. L-Fucose + NAD+ <=> L-Fucono-1,5-lactone + NADH + H+ (R08926, EC 1.1.1.122). Catalysed by D-threo-aldose 1-dehydrogenase: QA637_16795.
* L-Fucono-1,5-lactone => L-Fuconate. L-Fucono-1,5-lactone + H2O <=> L-Fuconate (R10689, EC 3.1.1.120). Catalysed by L-fucono-1,5-lactonase: QA637_16820.
* 2-Dehydro-3-deoxy-L-fuconate => 2,4-Diketo-3-deoxy-L-fuconate. 2-Dehydro-3-deoxy-L-fuconate + NAD+ <=> 2,4-Diketo-3-deoxy-L-fuconate + NADH + H+ (R10690, EC 1.1.1.434). Catalysed by 2-dehydro-3-deoxy-L-fuconate 4-dehydrogenase: QA637_14845.
* Mannitol <=> D-Fructose. Mannitol + NAD+ <=> D-Fructose + NADH + H+ (R00868, EC 1.1.1.67). Catalysed by mannitol 2-dehydrogenase: QA637_12555.
* D-Mannitol 1-phosphate <=> Mannitol. D-Mannitol 1-phosphate + H2O <=> Mannitol + Orthophosphate (R02167, EC 3.1.3.22). Catalysed by mannitol-1-/sugar-/sorbitol-6-phosphatase: QA637_23970, QA637_29150.
